Isopentenyl diphosphate biosynthesis via DXP pathway in Blautia wexlerae

Class: Isoprenoid biosynthesis. Proteins placed by automatic annotation (unreviewed entries).

Sub-pathway: isopentenyl diphosphate from 1-deoxy-D-xylulose 5-phosphate
Step 1 of 6: 1-deoxy-D-xylulose-5-phosphate reductoisomerase (EC 1.1.1.267). Genes: dxr (BWLFYP14_02382, A0A174JCS1)
  2-C-methyl-D-erythritol 4-phosphate + NADP(+) = 1-deoxy-D-xylulose 5-phosphate + NADPH + H(+) [RHEA:13717]
Step 2 of 6: 2-C-methyl-D-erythritol 4-phosphate cytidylyltransferase (EC 2.7.7.60). Genes: ispD (BWLFYP14_02877, A0A174SUU7)
  2-C-methyl-D-erythritol 4-phosphate + CTP + H(+) = 4-CDP-2-C-methyl-D-erythritol + diphosphate [RHEA:13429]
Step 3 of 6: 4-(cytidine 5'-diphospho)-2-C-methyl-D-erythritol kinase (EC 2.7.1.148). Genes: ispE (BWLFYP14_00776, A0A564WLA4)
  4-CDP-2-C-methyl-D-erythritol + ATP = 4-CDP-2-C-methyl-D-erythritol 2-phosphate + ADP + H(+) [RHEA:18437]
Step 4 of 6: 2-C-methyl-D-erythritol 2,4-cyclodiphosphate synthase (EC 4.6.1.12). Genes: ispF (BWLFYP14_01526, A0A174DN08)
  4-CDP-2-C-methyl-D-erythritol 2-phosphate = 2-C-methyl-D-erythritol 2,4-cyclic diphosphate + CMP [RHEA:23864]
Step 5 of 6: (E)-4-hydroxy-3-methylbut-2-enyl-diphosphate synthase (flavodoxin) (EC 1.17.7.3). Genes: ispG (BWLFYP14_01660, A0A174AN36)
  (2E)-4-hydroxy-3-methylbut-2-enyl diphosphate + oxidized [flavodoxin] + H2O + 2 H(+) = 2-C-methyl-D-erythritol 2,4-cyclic diphosphate + reduced [flavodoxin] [RHEA:43604]
Step 6 of 6: 4-hydroxy-3-methylbut-2-enyl diphosphate reductase (EC 1.17.7.4). Genes: ispH (BWLFYP14_02981, A0A564WX51)
  isopentenyl diphosphate + 2 oxidized [2Fe-2S]-[ferredoxin] + H2O = (2E)-4-hydroxy-3-methylbut-2-enyl diphosphate + 2 reduced [2Fe-2S]-[ferredoxin] + 2 H(+) [RHEA:24488]
  dimethylallyl diphosphate + 2 oxidized [2Fe-2S]-[ferredoxin] + H2O = (2E)-4-hydroxy-3-methylbut-2-enyl diphosphate + 2 reduced [2Fe-2S]-[ferredoxin] + 2 H(+) [RHEA:24825]
